Pathway: Neuroactive ligand-receptor interaction - Haliotis cracherodii (black abalone)
KEGG pathway hcra04080
Organism: Haliotis cracherodii (black abalone) (Eukaryotes > Animals > other Protostomes > Mollusks)
Projected from a reference pathway through KEGG orthologs, so not all of it need apply to this organism.
Only part of this genome's gene assignments is listed here.
Class: Environmental Information Processing > Signaling molecules and interaction

Interactions and regulation (reference wiring, genes placed by orthology)
- Key: -> activation, -| inhibition, => induced expression, =| repressed expression, --- binding, -+- dissociation, ..> indirect effect, -/- lost interaction, ... state change.
- Acetylcholine -> 139446560 [CHRM1] group (139446560 [CHRM1], 139443001 [CHRM3], 139451925 [CHRMN], 139468505 [CHRMN], 139469243 [CHRMN])
- L-Adrenaline/L-Noradrenaline -> 139467557 [ADRA1A] group (139467557 [ADRA1A], 139460145 [ADRA2A], 139460188 [ADRA2A], 139479709 [ADRA2A], 139473764 [ADRB3])
- Dopamine -> 139452855 [DRD1]/139452470 [DRD1N]
- 139452242 [AVP] -> 139464677 [AVPR1A]/139473503 [AVPR1A]
- Calcitonin -> 139464959 [CALCR]
- 139463351 [LYPD6B] -> 139468509 [CHRNA2] group (139468509 [CHRNA2], 139475954 [CHRNA3], 139475957 [CHRNA3], 139471951 [CHRNA5], 139458739 [CHRNA6], 139460488 [CHRNA6], 139478099 [CHRNA6], 139470199 [CHRNA9], 139471468 [CHRNB3], 139474676 [CHRNB3])
- N-Acetylaspartylglutamate -> 139473744 [GRIN1]/139468014 [GRIN2B]/139479042 [GRIN3A]
- 4-Aminobutanoate -> 139449467 [GABRB]
- Acetylcholine -> 139468509 [CHRNA2] group
- Serotonin -> 139445821 [HTR1] group (139445821 [HTR1], 139464894 [HTR1], 139470014 [HTR1], 139442893 [HTR4], 139471226 [HTR6], 139452763 [HTR7])
- Histamine -> 139445919 [HRH1] group (139445919 [HRH1], 139443256 [HRH2], 139450222 [HRH3], 139450881 [HRH3])
- ATP/UTP/ADP -> 139456549 [P2RX4]
- L-Glutamate -> 139449470 [GRIA3] group (139449470 [GRIA3], 139449664 [GRIA3], 139449878 [GRIA3], 139450787 [GRIA3], 139462537 [GRIA4], 139449950 [GRIK1], 139449085 [GRIK2], 139449609 [GRIK3], 139473744 [GRIN1], 139468014 [GRIN2B], 139479042 [GRIN3A])
- L-Aspartate -> 139449470 [GRIA3] group
- L-Cysteate -> 139449470 [GRIA3] group
- L-Homocysteic acid -> 139449470 [GRIA3] group
- 139463481 [NPY] -> 139473225 [NPY5R]/139457658 [GPR83]
- 139443155 [GPHA2] -> 139443369 [TSHR]
- Melatonin -> 139467671 [MTNR1A]/139473921 [MTNR1A]/139465860 [MTNR1B]
- Glycine -> 139449597 [GLRA1] group (139449597 [GLRA1], 139445425 [GLRA2], 139446091 [GLRA2], 139449914 [GLRA3])
- beta-Alanine -> 139449597 [GLRA1] group
- Taurine -> 139449597 [GLRA1] group
- Bombesin -> 139475169 [BRS3]
- Prostaglandin E2 -> 139473965 [PTGER2]/139478561 [PTGER4]/139480067 [PTGER4]
- Porphyrin -> 139474738 [TSPO]
- L-Glutamate/L-Aspartate/L-Cysteate -> 139474406 [GRM1] group (139474406 [GRM1], 139445567 [GRM3], 139451625 [GRM7], 139445137 [GRM8])
- Triiodothyronine/Thyroxine -> 139473518 [THRA]
- Adenosine -> 139470272 [ADORA2A]/139456808 [ADORA2B]
- ATP/UTP/ADP -> 139476914 [P2RY4]
- Leukotriene C4/Leukotriene D4/Leukotriene E4 -> 139465977 [CYSLTR1]
- 4-Aminobutanoate -> 139462469 [GABBR] group (139462469 [GABBR], 139474159 [GABBR], 139474310 [GABBR], 139475301 [GABBR])
- Progesterone -> 139449339 [PGRMC1_2]
- Progesterone -> the complex of 139449339 [PGRMC1_2] + 139456075 [TMEM97]

Genes
- 139446560: muscarinic acetylcholine receptor M1 [K04129]
- 139443001: muscarinic acetylcholine receptor M1-like [K04131]
- 139451925: melatonin receptor type 1B-like [K04134]
- 139468505: adenosine receptor A3-like [K04134]
- 139469243: adenosine receptor A3-like [K04134]
- 139467557: alpha-1A adrenergic receptor-like [K04135]
- 139460145: neuropeptide S receptor-like [K04138]
- 139460188: cholecystokinin receptor-like [K04138]
- 139479709: RYamide receptor-like [K04138]
- 139473764: adrenergic receptor beta-3 [K04143]
- 139452855: dopamine receptor D1 [K04144]
- 139452470: dopamine receptor D1-like [K04148]
- 139445919: histamine receptor H1 [K04149]
- 139443256: histamine receptor H2 [K04150]
- 139450222: histamine H3 receptor-like [K04151]
- 139450881: histamine H3 receptor-like [K04151]
- 139445821: 5-hydroxytryptamine receptor 1A-like [K04153]
- 139464894: 5-hydroxytryptamine receptor-like [K04153]
- 139470014: 5-hydroxytryptamine receptor-like [K04153]
- 139442893: adenosine receptor A2b-like [K04160]
- 139471226: 5-hydroxytryptamine receptor 6 [K04162]
- 139452763: 5-hydroxytryptamine receptor 7 [K04163]
- 139475169: neuropeptide CCHamide-1 receptor-like [K04170]
- 139450057: cholecystokinin receptor type A-like [K04194]
- 139480091: galanin receptor type 1-like [K04194]
- 139473225: neuropeptide Y receptor type 5 [K04207]
- 139457658: prolactin-releasing peptide receptor-like [K04210]
- 139462642: somatostatin receptor 5 [K04221]
- 139469315: tachykinin receptor 1 [K04222]
- 139469392: tachykinin receptor 2 [K04223]
- 139469332: tachykinin receptor 3 [K04224]
- 139464677: uncharacterized protein [K04226]
- 139473503: cephalotocin receptor 1-like [K04226]
- 139455404: hypocretin (orexin) receptor 1 [K04238]
- 139444756: orexin receptor type 2-like isoform X1 [K04239]
- 139460669: orexin receptor type 2-like [K04239]
- 139473031: orexin receptor type 2-like [K04239]
- 139467505: neuropeptide FF receptor 1 [K04240]
- 139443369: thyrotropin receptor [K04249]
- 139473965: prostaglandin E receptor 2 [K04259]
- 139478561: prostaglandin E2 receptor EP4 subtype-like [K04261]
- 139480067: prostaglandin E2 receptor EP3 subtype-like [K04261]
- 139470272: melanocortin receptor 5-like [K04266]
- 139456808: adenosine receptor A2b-like [K04267]
- 139476914: P2Y purinoceptor 4 [K04271]
- 139445206: adipokinetic hormone/corazonin-related peptide receptor variant I-like [K04280]
- 139448786: cysteinyl leukotriene receptor 1-like [K04280]
- 139462653: adipokinetic hormone/corazonin-related peptide receptor variant I-like isoform X1 [K04280]
- 139463529: cephalotocin receptor 1-like [K04280]
- 139466657: cephalotocin receptor 1-like [K04280]
- 139467671: melatonin receptor type 1B-A-like [K04285]
- 139473921: melatonin receptor type 1A-like [K04285]
- 139465860: melatonin receptor type 1B-like [K04286]
- 139475088: relaxin family peptide receptor 1 [K04306]
- 139465977: cysteinyl leukotriene receptor 1 [K04322]
- 139464959: calcitonin gene-related peptide type 1 receptor-like [K04576]
- 139464671: secretin receptor-like [K04585]
- 139474406: metabotropic glutamate receptor 1 [K04603]
- 139445567: metabotropic glutamate receptor 3-like [K04606]
- 139451625: metabotropic glutamate receptor 7 [K04609]
- 139445137: metabotropic glutamate receptor 8 [K04610]
- 139462469: gamma-aminobutyric acid type B receptor subunit 2-like [K04615]
- 139474159: gamma-aminobutyric acid type B receptor subunit 1-like [K04615]
- 139474310: gamma-aminobutyric acid type B receptor subunit 1-like [K04615]
- 139475301: gamma-aminobutyric acid type B receptor subunit 1-like [K04615]
- 139468509: nicotinic acetylcholine receptor alpha-2 [K04804]
- 139475954: neuronal acetylcholine receptor subunit alpha-3-like [K04805]
- 139475957: neuronal acetylcholine receptor subunit alpha-3-like [K04805]
- 139471951: neuronal acetylcholine receptor subunit alpha-5-like [K04807]
- 139458739: acetylcholine receptor subunit beta-like 1 [K04808]
- 139460488: neuronal acetylcholine receptor subunit alpha-3-like [K04808]
- 139478099: acetylcholine receptor subunit alpha-type acr-16-like [K04808]
- 139470199: neuronal acetylcholine receptor subunit alpha-10-like isoform X1 [K04810]
- 139471468: neuronal acetylcholine receptor subunit beta-3-like [K04814]
- 139474676: neuronal acetylcholine receptor subunit beta-3-like [K04814]
- 139457129: melanin-concentrating hormone receptor 2 [K05054]
- 139449467: gamma-aminobutyric acid receptor subunit beta [K05181]
- 139449597: glycine receptor alpha-1 [K05193]
- 139445425: glycine receptor subunit alpha-2-like [K05194]
- 139446091: glycine receptor subunit alpha-2-like [K05194]
- 139449914: glycine receptor subunit alpha-2-like isoform X1 [K05195]
- 139449470: glutamate receptor-like [K05199]
- 139449664: glutamate receptor-like isoform X1 [K05199]
- 139449878: glutamate receptor 2-like isoform X1 [K05199]
- 139450787: glutamate receptor 2-like isoform X1 [K05199]
- 139462537: glutamate receptor 4 [K05200]
- 139449950: glutamate receptor, ionotropic kainate 1 [K05201]
- 139449085: glutamate receptor, ionotropic kainate 2 [K05202]
- 139449609: glutamate receptor, ionotropic kainate 3 [K05203]
- 139473744: glutamate receptor ionotropic, NMDA 1 [K05208]
- 139468014: glutamate receptor ionotropic, NMDA 2A-like [K05210]
- 139479042: glutamate receptor ionotropic, NMDA 3A [K05213]
- 139456549: P2X purinoceptor 4 [K05218]
- 139463481: neuropeptide Y [K05232]
- 139452242: arginine vasopressin [K05242]
- 139473518: thyroid hormone receptor alpha [K05547]
- 139474738: translocator protein [K05770]
- 139449339: membrane-associated progesterone receptor component [K17278]
- 139463351: Ly-6/uPAR domain-containing protein 6B [K25368]
- 139443155: glycoprotein hormone alpha-2 [K25483]
- 139456075: sigma intracellular receptor 2-like [K26171]
- 139466721: opioid growth factor receptor [K27951]
